AGORA2 Prevotella buccalis DNF00985: Aminosugar metabolism
Organism: Prevotella buccalis DNF00985
10 reactions and 13 genes.
Reactions are grouped by the subsystem they have in other AGORA2 strains.

1. Hexosaminidase, EC 3.2.1.52
   N,N-diacetylchitobiose + H2O ⇌ 2 N-acetyl-D-glucosamine  (cytoplasm)
   Genes: HMPREF2140_RS00935 or HMPREF2140_RS07220 or HMPREF2140_RS10510
   MetaNetX MNXR5635

2. N-Acetylglucosamine 2-Epimerase, EC 5.1.3.8
   N-acetyl-D-glucosamine ⇌ N-acetyl-D-mannosamine  (cytoplasm)
   Genes: HMPREF2140_RS00900
   KEGG R01207; MetaNetX MNXR95247

3. UDP-N-acetyl-D-glucosamine 2-epimerase (Hydrolysis), EC 3.2.1.183, 5.1.3.14, 5.1.3.7
   H2O + UDP-N-acetyl-alpha-D-glucosamine(2-) ⇌ N-acetyl-D-mannosamine + H+ + UDP  (cytoplasm)
   Genes: HMPREF2140_RS08900
   KEGG R00414; MetaNetX MNXR105025

4. CMP Sialic Acid Synthase, EC 2.7.7.43
   N-acetylneuraminate + CTP → CMP-N-acetyl-beta-neuraminate(2-) + Diphosphate  (cytoplasm)
   Genes: HMPREF2140_RS07845
   MetaNetX MNXR68555

5. Glucosamine-6-Phosphate Deaminase, EC 3.5.99.6
   D-Glucosamine 6-phosphate + H2O → D-Fructose 6-phosphate + Ammonium  (cytoplasm)
   Genes: HMPREF2140_RS07215 or HMPREF2140_RS07210
   Rhea 12175; KEGG R00765; MetaNetX MNXR99905

6. UDP-N-acetylglucosamine 2-epimerase, EC 5.1.3.14
   UDP-N-acetyl-alpha-D-glucosamine(2-) ⇌ UDP-N-acetyl-D-mannosamine  (cytoplasm)
   Genes: HMPREF2140_RS08900
   MetaNetX MNXR55976

7. UDP-N-Acetylglucosamine 4-Epimerase, EC 5.1.3.7
   UDP-N-acetyl-alpha-D-glucosamine(2-) ⇌ UDP-N-acetyl-D-galactosamine(2-)  (cytoplasm)
   Genes: HMPREF2140_RS05270
   MetaNetX MNXR55978

8. UDP-N-acetylglucosamine acyltransferase, EC 2.3.1.129
   (R)-3-Hydroxytetradecanoyl-[acyl-carrier protein] + UDP-N-acetyl-alpha-D-glucosamine(2-) ⇌ acyl carrier protein + UDP-3-O-(3-hydroxytetradecanoyl)-N-acetylglucosamine  (cytoplasm)
   Genes: HMPREF2140_RS02975 or HMPREF2140_RS07300
   MetaNetX MNXR38095

9. UDP-N-acetylglucosamine 1-carboxyvinyltransferase (EC 2.5.1.7)
   Phosphoenolpyruvate + UDP-N-acetyl-alpha-D-glucosamine(2-) ⇌ phosphate + UDP-N-acetyl-3-O-(1-carboxyvinyl)-D-glucosamine  (cytoplasm)
   Genes: HMPREF2140_RS02470
   MetaNetX MNXR55980

10. UDPgalactopyranose mutase, EC 5.4.99.9
   UDP-D-galactose(2-) → UDP-D-galacto-1,4-furanose  (cytoplasm)
   Genes: HMPREF2140_RS11465
   MetaNetX MNXR55999